A KEGG organism pathway
Organism: Panacibacter ginsenosidivorans (Prokaryotes > Bacteria > Bacteroidota > Panacibacter)
Projected from a reference pathway through KEGG orthologs, so not all of it need apply to this organism.

Reaction sequence 1
(1) 5-Phospho-alpha-D-ribose 1-diphosphate <=> 1-(5-Phospho-D-ribosyl)-ATP. 1-(5-Phospho-D-ribosyl)-ATP + Diphosphate <=> ATP + 5-Phospho-alpha-D-ribose 1-diphosphate (R01071, EC 2.4.2.17). Catalysed by ATP phosphoribosyltransferase: FRZ67_22480.
(2) 1-(5-Phospho-D-ribosyl)-ATP => Phosphoribosyl-AMP. 1-(5-Phospho-D-ribosyl)-ATP + H2O <=> Phosphoribosyl-AMP + Diphosphate (R04035, EC 3.6.1.31). Catalysed by phosphoribosyl-AMP cyclohydrolase / phosphoribosyl-ATP pyrophosphohydrolase: FRZ67_22005.
(3) Phosphoribosyl-AMP => 5-(5-Phospho-D-ribosylaminoformimino)-1-(5-phosphoribosyl)-imidazole-4-carboxamide. Phosphoribosyl-AMP + H2O <=> 5-(5-Phospho-D-ribosylaminoformimino)-1-(5-phosphoribosyl)-imidazole-4-carboxamide (R04037, EC 3.5.4.19). Catalysed by phosphoribosyl-AMP cyclohydrolase / phosphoribosyl-ATP pyrophosphohydrolase: FRZ67_22005.
(4) 5-(5-Phospho-D-ribosylaminoformimino)-1-(5-phosphoribosyl)-imidazole-4-carboxamide <=> N-(5'-Phospho-D-1'-ribulosylformimino)-5-amino-1-(5''-phospho-D-ribosyl)-4-imidazolecarboxamide (R04640, EC 5.3.1.16). Catalysed by phosphoribosylformimino-5-aminoimidazole carboxamide ribotide isomerase: hisA (FRZ67_02430).
(5) N-(5'-Phospho-D-1'-ribulosylformimino)-5-amino-1-(5''-phospho-D-ribosyl)-4-imidazolecarboxamide => D-erythro-1-(Imidazol-4-yl)glycerol 3-phosphate. N-(5'-Phospho-D-1'-ribulosylformimino)-5-amino-1-(5''-phospho-D-ribosyl)-4-imidazolecarboxamide + L-Glutamine <=> D-erythro-1-(Imidazol-4-yl)glycerol 3-phosphate + 1-(5'-Phosphoribosyl)-5-amino-4-imidazolecarboxamide + L-Glutamate (R04558, EC 4.3.2.10). Catalysed by imidazole glycerol-phosphate synthase subunit HisF: hisF (FRZ67_02435); imidazole glycerol-phosphate synthase subunit HisH: hisH (FRZ67_02420).
(6) D-erythro-1-(Imidazol-4-yl)glycerol 3-phosphate => 3-(Imidazol-4-yl)-2-oxopropyl phosphate. D-erythro-1-(Imidazol-4-yl)glycerol 3-phosphate <=> 3-(Imidazol-4-yl)-2-oxopropyl phosphate + H2O (R03457, EC 4.2.1.19). Catalysed by imidazoleglycerol-phosphate dehydratase / histidinol-phosphatase: hisB (FRZ67_22505).
(7) 3-(Imidazol-4-yl)-2-oxopropyl phosphate <=> L-Histidinol phosphate. L-Histidinol phosphate + 2-Oxoglutarate <=> 3-(Imidazol-4-yl)-2-oxopropyl phosphate + L-Glutamate (R03243, EC 2.6.1.9). Catalysed by histidinol-phosphate aminotransferase: hisC (FRZ67_22490), hisC (FRZ67_18645).
(8) L-Histidinol phosphate => L-Histidinol. L-Histidinol phosphate + H2O <=> L-Histidinol + Orthophosphate (R03013, EC 3.1.3.15). Catalysed by imidazoleglycerol-phosphate dehydratase / histidinol-phosphatase: hisB.
(9) L-Histidinol => L-Histidinal. L-Histidinol + NAD+ <=> L-Histidinal + NADH + H+ (R03012, EC 1.1.1.23). Catalysed by histidinol dehydrogenase: hisD (FRZ67_22485).
(10) L-Histidinal => L-Histidine. L-Histidinal + H2O + NAD+ <=> L-Histidine + NADH + H+ (R01163, EC 1.1.1.23). Catalysed by histidinol dehydrogenase: hisD.

Reaction sequence 2 (genes listed for only part of it)
(1) L-Histidine => Urocanate. L-Histidine <=> Urocanate + Ammonia (R01168, EC 4.3.1.3). Catalysed by histidine ammonia-lyase: hutH (FRZ67_22170).
(2) Urocanate => 4-Imidazolone-5-propanoate. 4-Imidazolone-5-propanoate <=> Urocanate + H2O (R02914, EC 4.2.1.49). Catalysed by urocanate hydratase: hutU (FRZ67_22180).
(3) 4-Imidazolone-5-propanoate => N-Formimino-L-glutamate. 4-Imidazolone-5-propanoate + H2O <=> N-Formimino-L-glutamate (R02288, EC 3.5.2.7). Catalysed by imidazolonepropionase: FRZ67_02700.
(4) N-Formimino-L-glutamate => N-Formyl-L-glutamate. Reaction R02286. No gene is listed for this step.
(5) N-Formyl-L-glutamate => L-Glutamate. Reaction R00525. No gene is listed for this step.
Alternative to steps 4-5: N-Formimino-L-glutamate => L-Glutamate. N-Formimino-L-glutamate + H2O <=> L-Glutamate + Formamide (R02285, EC 3.5.3.8). Catalysed by formiminoglutamase: FRZ67_02690.

Further reactions
Imidazole-4-acetaldehyde => Imidazole-4-acetate. Imidazole-4-acetaldehyde + NAD+ + H2O <=> Imidazole-4-acetate + NADH + H+ (R04065, EC 1.2.1.3). Catalysed by aldehyde dehydrogenase (NAD+): FRZ67_10055.
N-Methylhistamine => Methylimidazole acetaldehyde. N-Methylhistamine + H2O + Oxygen <=> Methylimidazole acetaldehyde + Ammonia + Hydrogen peroxide (R04674, EC 1.4.3.4). Catalysed by monoamine oxidase: FRZ67_06755.

Name of this pathway: Histidine metabolism - Panacibacter ginsenosidivorans
KEGG pathway pgin00340
Class: Metabolism > Amino acid metabolism

Modules complete in this genome
Histidine biosynthesis, PRPP => histidine (M00026)
Histidine degradation, histidine => N-formiminoglutamate => glutamate (M00045)
